One subsystem of Gut microbiome atlas model msp_1670, a genome-scale metabolic model of unclassified Anaeroplasmataceae (metagenomic species pangenome msp_1670): 7 reactions.
The model file names no subsystems; reactions are grouped by the subsystem or pathway that their identifiers have in BiGG, VMH, KEGG or MetaCyc, so a group may be only a fragment of its pathway.

1. 5'-deoxy-5-fluorocytidine aminohydrolase, EC 3.5.4.5
   NH3 + Doxifluridine → H2O + H+ + 5'-Deoxy-5-fluorocytidine  (cytosol)

2. 5,6-dihydro-5-fluorouracil amidohydrolase, EC 3.5.2.2
   H2O + 5-Fluorodihydrouracil → H+ + 2-Fluoro-3-ureidopropionic acid  (cytosol)

3. ATP:5-fluorouridine 5'-phosphotransferase, EC 2.7.1.48
   ATP + 5-Fluorouridine ⇌ ADP + 5-Fluorouridine monophosphate  (cytosol)

4. ATP:5-fluorodeoxyuridine 5'-phosphotransferase, EC 2.7.1.21
   ATP + Floxuridine → ADP + 5-Fluorodeoxyuridine monophosphate  (cytosol)

5. 6-thioinosine 5'-monophosphate:diphosphate, EC 2.4.2.8
   PRPP + Mercaptopurine ⇌ PPi + 6-Thioinosine 5'-monophosphate  (cytosol)

6. 6-methylthiopurine 5'-monophosphate ribonucleotide:diphosphate, EC 2.4.2.8
   PRPP + 6-Methylmercaptopurine → PPi + 6-Methylthioinosine-5'-monophosphate  (cytosol)

7. 6-thioguanosine monophosphate:diphosphate, EC 2.4.2.8
   PRPP + Thioguanine ⇌ PPi + 6-Thioguanosine monophosphate  (cytosol)

Subsystem: Drug metabolism - other enzymes